Putrescine degradation in Semnornis frantzii

Class: Amine and polyamine degradation. Proteins placed by automatic annotation (unreviewed entries).

Sub-pathway: N-acetylputrescine from putrescine
Step 1 of 1: diamine N-acetyltransferase (EC 2.3.1.57). Genes: Sat1 (SEMFRA_R08647, A0A7L2IN76)
  an alkane-alpha,omega-diamine + acetyl-CoA = an N-acetylalkane-alpha,omega-diamine + CoA + H(+) [RHEA:11116]
  spermidine + acetyl-CoA = N(1)-acetylspermidine + CoA + H(+) [RHEA:28150]
  spermine + acetyl-CoA = N(1)-acetylspermine + CoA + H(+) [RHEA:33099]
